Pathway: beta-Alanine metabolism - Vibrio ruber
KEGG pathway vru00410
Organism: Vibrio ruber (Prokaryotes > Bacteria > other Gammaproteobacteria > Vibrio)
Projected from a reference pathway through KEGG orthologs, so not all of it need apply to this organism.
Class: Metabolism > Metabolism of other amino acids

Reactions:
Propenoyl-CoA <=> 3-Hydroxypropionyl-CoA. 3-Hydroxypropionyl-CoA <=> Propenoyl-CoA + H2O (R03045, EC 4.2.1.17). Catalysed by 3-hydroxyacyl-CoA dehydrogenase / enoyl-CoA hydratase / 3-hydroxybutyryl-CoA epimerase: fadJ (RND59_00970); 3-hydroxyacyl-CoA dehydrogenase / enoyl-CoA hydratase / 3-hydroxybutyryl-CoA epimerase / enoyl-CoA isomerase: fadB (RND59_06285).
beta-Alanine <=> 3-Oxopropanoate. beta-Alanine + 2-Oxoglutarate <=> 3-Oxopropanoate + L-Glutamate (R00908, EC 2.6.1.19). Catalysed by 4-aminobutyrate aminotransferase / (S)-3-amino-2-methylpropionate transaminase / 5-aminovalerate transaminase: gabT (RND59_03740).
beta-Alanine => Pantothenate. ATP + (R)-Pantoate + beta-Alanine <=> AMP + Diphosphate + Pantothenate (R02473, EC 6.3.2.1). Catalysed by pantoate--beta-alanine ligase: panC (RND59_03260).
3-Aminopropanal => beta-Alanine. 3-Aminopropanal + NAD+ + H2O <=> beta-Alanine + NADH + H+ (R00904, EC 1.2.1.3). Catalysed by aldehyde dehydrogenase (NAD+): RND59_09550.
4-Aminobutyraldehyde => 4-Aminobutanoate. 4-Aminobutyraldehyde + NAD+ + H2O <=> 4-Aminobutanoate + NADH + H+ (R02549, EC 1.2.1.3). Catalysed by aldehyde dehydrogenase (NAD+): RND59_09550.
